Pathway: Pyruvate metabolism - Proteiniclasticum sp. QWL-01
KEGG pathway proq00620
Organism: Proteiniclasticum sp. QWL-01 (Prokaryotes > Bacteria > Clostridia > Proteiniclasticum)
Derived from the reference map by orthology, which does not show that the pathway is active here.
Class: Metabolism > Carbohydrate metabolism

## Pyruvate oxidation, pyruvate => acetyl-CoA (module M00307, complete in this genome)
1. Pyruvate + Thiamin diphosphate => 2-(alpha-Hydroxyethyl)thiamine diphosphate. Reaction R00014. No gene is listed for this step.
2. 2-(alpha-Hydroxyethyl)thiamine diphosphate + Enzyme N6-(lipoyl)lysine => [Dihydrolipoyllysine-residue acetyltransferase] S-acetyldihydrolipoyllysine + Thiamin diphosphate. Reaction R03270. No gene is listed for this step.
3. [Dihydrolipoyllysine-residue acetyltransferase] S-acetyldihydrolipoyllysine <=> Acetyl-CoA + Enzyme N6-(dihydrolipoyl)lysine. Reaction R02569. No gene is listed for this step.
  Alternative to steps 1-3: Pyruvate => Acetyl-CoA. Pyruvate + CoA + NAD+ <=> Acetyl-CoA + CO2 + NADH + H+ (R00209, EC 1.2.1.104). Catalysed by dihydrolipoyl dehydrogenase: lpdA (P6M73_11645). Alternatively: 2 Reduced ferredoxin + Acetyl-CoA + CO2 + 2 H+ <=> 2 Oxidized ferredoxin + Pyruvate + CoA (R01196, EC 1.2.7.1, 1.2.7.11). Catalysed by 2-oxoglutarate/2-oxoacid ferredoxin oxidoreductase subunit alpha: P6M73_02600; 2-oxoglutarate/2-oxoacid ferredoxin oxidoreductase subunit beta: P6M73_02605; pyruvate-ferredoxin/flavodoxin oxidoreductase: nifJ (P6M73_10175). Alternatively: Pyruvate + CoA + Oxidized flavodoxin <=> Acetyl-CoA + CO2 + Reduced flavodoxin (R10866, EC 1.2.8.1). Catalysed by pyruvate-ferredoxin/flavodoxin oxidoreductase: nifJ.
4. Enzyme N6-(dihydrolipoyl)lysine <=> Enzyme N6-(lipoyl)lysine. Enzyme N6-(dihydrolipoyl)lysine + NAD+ <=> Enzyme N6-(lipoyl)lysine + NADH + H+ (R07618, EC 1.8.1.4). Catalysed by dihydrolipoyl dehydrogenase: lpdA.

## Phosphate acetyltransferase-acetate kinase pathway, acetyl-CoA => acetate (module M00579, complete in this genome)
1. Acetyl-CoA <=> Acetyl phosphate. Acetyl-CoA + Orthophosphate <=> CoA + Acetyl phosphate (R00230, EC 2.3.1.8). Catalysed by phosphate acetyltransferase: pta (P6M73_07265).
2. Acetyl phosphate <=> Acetate. ATP + Acetate <=> ADP + Acetyl phosphate (R00315, EC 2.7.2.1). Catalysed by acetate kinase: P6M73_07270.

## Further reactions
  Pyruvate <=> Phosphoenolpyruvate. ATP + Pyruvate + Orthophosphate <=> AMP + Phosphoenolpyruvate + Diphosphate (R00206, EC 2.7.9.1). Catalysed by pyruvate, orthophosphate dikinase: ppdK (P6M73_06730).
  Pyruvate <=> Phosphoenolpyruvate. ATP + Pyruvate + H2O <=> AMP + Phosphoenolpyruvate + Orthophosphate (R00199, EC 2.7.9.2). Catalysed by pyruvate, water dikinase: P6M73_14555, P6M73_14575, ppsA (P6M73_10560).
  Phosphoenolpyruvate => Pyruvate. ATP + Pyruvate <=> ADP + Phosphoenolpyruvate (R00200, EC 2.7.1.40). Catalysed by pyruvate kinase: pyk (P6M73_04060).
  Acetyl phosphate => Acetate. Acetyl phosphate + H2O <=> Acetate + Orthophosphate (R00317, EC 3.6.1.7). Catalysed by acylphosphatase: P6M73_06280.
  Acetyl-CoA => Acetoacetyl-CoA. 2 Acetyl-CoA <=> CoA + Acetoacetyl-CoA (R00238, EC 2.3.1.9). Catalysed by acetyl-CoA C-acetyltransferase: P6M73_04555.
  (S)-Malate <=> Pyruvate. (S)-Malate + NAD+ <=> Pyruvate + CO2 + NADH + H+ (R00214, EC 1.1.1.38). Catalysed by malate dehydrogenase (oxaloacetate-decarboxylating): P6M73_13820.
  Acetyl-CoA => Malonyl-CoA. ATP + Acetyl-CoA + HCO3- <=> ADP + Orthophosphate + Malonyl-CoA (R00742, EC 6.4.1.2). Catalysed by acetyl-CoA carboxylase, biotin carboxylase subunit: P6M73_09095; acetyl-CoA carboxylase carboxyl transferase subunit alpha: P6M73_09105; acetyl-CoA carboxylase carboxyl transferase subunit beta: accD (P6M73_09100); acetyl-CoA carboxylase biotin carboxyl carrier protein: P6M73_09085.
  Acetyl-CoA => alpha-Isopropylmalate. alpha-Isopropylmalate + CoA <=> Acetyl-CoA + 3-Methyl-2-oxobutanoic acid + H2O (R01213, EC 2.3.3.13). Catalysed by 2-isopropylmalate synthase: P6M73_00980.
  Oxaloacetate <=> Phosphoenolpyruvate. ATP + Oxaloacetate <=> ADP + Phosphoenolpyruvate + CO2 (R00341, EC 4.1.1.49). Catalysed by phosphoenolpyruvate carboxykinase (ATP): pckA (P6M73_15890).
  Phosphoenolpyruvate => Pyruvate. Nucleoside triphosphate + Pyruvate <=> NDP + Phosphoenolpyruvate (R02320, EC 2.7.1.40). Catalysed by pyruvate kinase: pyk.
  (S)-Malate <=> Fumarate. (S)-Malate <=> Fumarate + H2O (R01082, EC 4.2.1.2). Catalysed by fumarate hydratase subunit alpha: P6M73_02465; fumarate hydratase subunit beta: P6M73_02470.
  Acetaldehyde <=> Acetate. Acetaldehyde + NAD+ + H2O <=> Acetate + NADH + H+ (R00710, EC 1.2.1.3). Catalysed by aldehyde dehydrogenase (NAD+): P6M73_10100.
  (R)-S-Lactoylglutathione => (R)-Lactate. (R)-S-Lactoylglutathione + H2O <=> Glutathione + (R)-Lactate (R01736, EC 3.1.2.6). Catalysed by hydroxyacylglutathione hydrolase: P6M73_02785, P6M73_06985.
  (R)-S-Lactoylglutathione <=> Methylglyoxal. (R)-S-Lactoylglutathione <=> Glutathione + Methylglyoxal (R02530, EC 4.4.1.5). Catalysed by lactoylglutathione lyase: P6M73_00695.

## Compounds on the reference map, across all species
Pyruvate; Acetyl-CoA; Acetate; Oxaloacetate; Succinate; Formate; Thiamin diphosphate; Phosphoenolpyruvate; Malonyl-CoA; Acetaldehyde; Fumarate; (S)-Malate; (S)-Lactate; Acetyl phosphate; (R)-Lactate; Acetoacetyl-CoA; (S)-Lactaldehyde; Ethanol; Methylglyoxal; (R)-Lactaldehyde; (R)-2-Hydroxybutane-1,2,4-tricarboxylate; (R)-2-Ethylmalate; alpha-Isopropylmalate; Acetylenedicarboxylate; (R)-S-Lactoylglutathione; 2-Hydroxyethylenedicarboxylate; 2-(alpha-Hydroxyethyl)thiamine diphosphate; Acetyl adenylate; 2-Propylmalate; Enzyme N6-(lipoyl)lysine; Enzyme N6-(dihydrolipoyl)lysine; [Dihydrolipoyllysine-residue acetyltransferase] S-acetyldihydrolipoyllysine

## Modules complete in this genome
  Phosphate acetyltransferase-acetate kinase pathway, acetyl-CoA => acetate (M00579)
  Pyruvate oxidation, pyruvate => acetyl-CoA (M00307)

## Related pathways
  Glycolysis / Gluconeogenesis; Citrate cycle (TCA cycle); Fatty acid biosynthesis; Alanine, aspartate and glutamate metabolism; Glycine, serine and threonine metabolism; Valine, leucine and isoleucine biosynthesis; Lysine biosynthesis; Glyoxylate and dicarboxylate metabolism; Propanoate metabolism; Butanoate metabolism; Nicotinate and nicotinamide metabolism
